A KEGG organism pathway
Organism: Ornithinimicrobium cryptoxanthini (Prokaryotes > Bacteria > Actinomycetota > Ornithinimicrobium)
Projected from a reference pathway through KEGG orthologs, so not all of it need apply to this organism.

Reactions:
* L-Tyrosine <=> 3-(4-Hydroxyphenyl)pyruvate. L-Tyrosine + 2-Oxoglutarate <=> 3-(4-Hydroxyphenyl)pyruvate + L-Glutamate (R00734, EC 2.6.1.1, 2.6.1.9). Catalysed by aspartate aminotransferase: NF557_03500, NF557_05450; histidinol-phosphate aminotransferase: hisC (NF557_00860), hisC (NF557_08360).
* 2-Hydroxy-5-carboxymethylmuconate semialdehyde <=> 5-Carboxymethyl-2-hydroxymuconate. 2-Hydroxy-5-carboxymethylmuconate semialdehyde + NAD+ + H2O <=> 5-Carboxymethyl-2-hydroxymuconate + NADH + H+ (R04418, EC 1.2.1.60). Catalysed by 5-carboxymethyl-2-hydroxymuconic-semialdehyde dehydrogenase: hpaE (NF557_12950).
* Maleylpyruvate <=> 3-Fumarylpyruvate (R03868, EC 5.2.1.4). Catalysed by maleylpyruvate isomerase: NF557_04595.
* 4-Hydroxyphenylacetate => 3,4-Dihydroxyphenylacetate. 4-Hydroxyphenylacetate + Oxygen + NADH + H+ <=> 3,4-Dihydroxyphenylacetate + NAD+ + H2O (R02698, EC 1.14.14.9). Catalysed by 4-hydroxyphenylacetate 3-monooxygenase: NF557_07955.
* 2-Hydroxyhepta-2,4-dienedioate => 2,4-Dihydroxyhept-2-enedioate. 2-Hydroxyhepta-2,4-dienedioate + H2O <=> 2,4-Dihydroxyhept-2-enedioate (R06897, EC 4.2.1.-). Catalysed by 2-oxo-hept-3-ene-1,7-dioate hydratase: hpaH (NF557_12960).
* 2,4-Dihydroxyhept-2-enedioate => Succinate semialdehyde. Succinate semialdehyde + Pyruvate <=> 2,4-Dihydroxyhept-2-enedioate (R01647, EC 4.1.2.52). Catalysed by 4-hydroxy-2-oxoheptanedioate aldolase: NF557_12965.
* Succinate semialdehyde => Succinate. Succinate semialdehyde + NAD+ + H2O <=> Succinate + NADH + H+ (R00713, EC 1.2.1.16). Catalysed by succinate-semialdehyde dehydrogenase / glutarate-semialdehyde dehydrogenase: NF557_06645.
* Succinate semialdehyde => Succinate. Succinate semialdehyde + NADP+ + H2O <=> Succinate + NADPH + H+ (R00714, EC 1.2.1.16, 1.2.1.79). Catalysed by succinate-semialdehyde dehydrogenase / glutarate-semialdehyde dehydrogenase: NF557_06645.
* 2-Oxohept-3-enedioate => 2,4-Dihydroxyhept-2-enedioate. 2-Oxohept-3-enedioate + H2O <=> 2,4-Dihydroxyhept-2-enedioate (R04132, EC 4.2.1.-). Catalysed by 2-oxo-hept-3-ene-1,7-dioate hydratase: hpaH.
* 3-Hydroxyphenylacetate => 3,4-Dihydroxyphenylacetate. 3-Hydroxyphenylacetate + Oxygen + NADH + H+ <=> 3,4-Dihydroxyphenylacetate + NAD+ + H2O (R03299, EC 1.14.14.9). Catalysed by 4-hydroxyphenylacetate 3-monooxygenase: NF557_07955.
* 3,4-Dihydroxyphenylethyleneglycol <=> 3,4-Dihydroxymandelaldehyde. 3,4-Dihydroxyphenylethyleneglycol + NAD+ <=> 3,4-Dihydroxymandelaldehyde + NADH + H+ (R04880, EC 1.1.1.1). Catalysed by alcohol dehydrogenase, propanol-preferring: NF557_01005.

The pathway described above: Tyrosine metabolism - Ornithinimicrobium cryptoxanthini
KEGG pathway ocp00350
Class: Metabolism > Amino acid metabolism
